Organism: Dethiosulfatarculus sandiegensis. Proteins placed by automatic annotation (unreviewed entries).

Member: phosphatidylglycerol--prolipoprotein diacylglyceryl transferase (EC 2.5.1.145). Genes: lgt (X474_09685, A0A0D2GH39), lgt (X474_17685, A0A0D2JT78)
  L-cysteinyl-[prolipoprotein] + a 1,2-diacyl-sn-glycero-3-phospho-(1'-sn-glycerol) = an S-1,2-diacyl-sn-glyceryl-L-cysteinyl-[prolipoprotein] + sn-glycerol 1-phosphate + H(+) [RHEA:56712]

Pathway: lipoprotein biosynthesis (diacylglyceryl transfer) (protein modification) in Dethiosulfatarculus sandiegensis.
